# Glycerophospholipid metabolism - Methanococcus maripaludis OS7
KEGG pathway mmao00564
Organism: Methanococcus maripaludis OS7 (Prokaryotes > Archaea > Methanobacteriota > Methanococcus)
Genes are placed on KEGG's reference pathway by orthology. The organism may not use every step.
Class: Metabolism > Lipid metabolism

## Reactions
Glycerone phosphate => sn-Glycerol 1-phosphate. sn-Glycerol 1-phosphate + NAD+ <=> Glycerone phosphate + NADH + H+ (R05679, EC 1.1.1.261). Catalysed by glycerol-1-phosphate dehydrogenase [NAD(P)+]: egsA (MMOS7_02580).
sn-Glycerol 1-phosphate => 3-(O-Geranylgeranyl)-sn-glycerol 1-phosphate. Geranylgeranyl diphosphate + sn-Glycerol 1-phosphate <=> Diphosphate + 3-(O-Geranylgeranyl)-sn-glycerol 1-phosphate (R04158, EC 2.5.1.41). Catalysed by phosphoglycerol geranylgeranyltransferase: MMOS7_00070.
3-(O-Geranylgeranyl)-sn-glycerol 1-phosphate => 2,3-Bis-(O-geranylgeranyl)-sn-glycerol 1-phosphate. Geranylgeranyl diphosphate + 3-(O-Geranylgeranyl)-sn-glycerol 1-phosphate <=> Diphosphate + 2,3-Bis-(O-geranylgeranyl)-sn-glycerol 1-phosphate (R04520, EC 2.5.1.42). Catalysed by geranylgeranylglycerol-phosphate geranylgeranyltransferase: MMOS7_17900.
2,3-Bis-(O-geranylgeranyl)-sn-glycerol 1-phosphate => CDP-2,3-bis-(O-geranylgeranyl)-sn-glycerol. CTP + 2,3-Bis-(O-geranylgeranyl)-sn-glycerol 1-phosphate <=> Diphosphate + CDP-2,3-bis-(O-geranylgeranyl)-sn-glycerol (R08966, EC 2.7.7.67). Catalysed by CDP-2,3-bis-(O-geranylgeranyl)-sn-glycerol synthase: MMOS7_18130.
CDP-2,3-bis-(O-geranylgeranyl)-sn-glycerol => 2,3-Bis-(O-geranylgeranyl)-sn-glycero-1-phospho-L-serine. CDP-2,3-bis-(O-geranylgeranyl)-sn-glycerol + L-Serine <=> CMP + 2,3-Bis-(O-geranylgeranyl)-sn-glycero-1-phospho-L-serine (R10255, EC 2.7.8.38). Catalysed by archaetidylserine synthase: pssA (MMOS7_12790).
2,3-Bis-(O-geranylgeranyl)-sn-glycerol 1-phosphate => 2,3-Bis-(O-phytanyl)-sn-glycerol 1-phosphate. 2,3-Bis-(O-phytanyl)-sn-glycerol 1-phosphate + 8 NAD+ <=> 2,3-Bis-(O-geranylgeranyl)-sn-glycerol 1-phosphate + 8 NADH + 8 H+ (R10325, EC 1.3.1.101). Catalysed by digeranylgeranylglycerophospholipid reductase: MMOS7_04030.
2,3-Bis-(O-geranylgeranyl)-sn-glycerol 1-phosphate => 2,3-Bis-(O-phytanyl)-sn-glycerol 1-phosphate. 2,3-Bis-(O-phytanyl)-sn-glycerol 1-phosphate + 8 NADP+ <=> 2,3-Bis-(O-geranylgeranyl)-sn-glycerol 1-phosphate + 8 NADPH + 8 H+ (R10326, EC 1.3.1.101). Catalysed by digeranylgeranylglycerophospholipid reductase: MMOS7_04030.
2,3-Bis-(O-geranylgeranyl)-sn-glycerol 1-phosphate => 2,3-Bis-(O-phytanyl)-sn-glycerol 1-phosphate. 2,3-Bis-(O-phytanyl)-sn-glycerol 1-phosphate + Acceptor <=> 2,3-Bis-(O-geranylgeranyl)-sn-glycerol 1-phosphate + Reduced acceptor (R10331, EC 1.3.7.11). Catalysed by digeranylgeranylglycerophospholipid reductase: MMOS7_04030.
Glycerone phosphate => sn-Glycerol 1-phosphate. sn-Glycerol 1-phosphate + NADP+ <=> Glycerone phosphate + NADPH + H+ (R05680, EC 1.1.1.261). Catalysed by glycerol-1-phosphate dehydrogenase [NAD(P)+]: egsA.
